A KEGG organism pathway
Organism: Rhizobium bangladeshense (Prokaryotes > Bacteria > Alphaproteobacteria > Rhizobium)
Derived from the reference map by orthology, which does not show that the pathway is active here.
Only part of this genome's gene assignments is listed here.

[Reactions]
* L-4-Hydroxyphenylglycine + L-Arginine + L-Serine => Nocardicin G. 5 ATP + 3 L-4-Hydroxyphenylglycine + L-Arginine + L-Serine + H2O <=> 5 AMP + 5 Diphosphate + Nocardicin G + L-4-Hydroxyphenylglycyl-L-arginine (R10880). Catalysed by MbtH protein: J2J98_22750.
* L-Aspartate => 4-Phospho-L-aspartate. ATP + L-Aspartate <=> ADP + 4-Phospho-L-aspartate (R00480, EC 2.7.2.4). Catalysed by aspartate kinase: J2J98_19095, J2J98_27710.
* Sulfate => Adenylyl sulfate. ATP + Sulfate <=> Diphosphate + Adenylyl sulfate (R00529, EC 2.7.7.4). Catalysed by sulfate adenylyltransferase subunit 1: cysN (J2J98_05565); sulfate adenylyltransferase subunit 2: cysD (J2J98_05570).
* Pyruvate + L-Aspartate 4-semialdehyde => (2S,4S)-4-Hydroxy-2,3,4,5-tetrahydrodipicolinate. L-Aspartate 4-semialdehyde + Pyruvate <=> (2S,4S)-4-Hydroxy-2,3,4,5-tetrahydrodipicolinate + H2O (R10147, EC 4.3.3.7). Catalysed by 4-hydroxy-tetrahydrodipicolinate synthase: J2J98_03025, J2J98_06905, J2J98_14060, J2J98_15850, J2J98_19735, J2J98_21715, J2J98_23795, J2J98_29515.
* (2S,4S)-4-Hydroxy-2,3,4,5-tetrahydrodipicolinate => 2,3,4,5-Tetrahydrodipicolinate. 2,3,4,5-Tetrahydrodipicolinate + NAD+ + H2O <=> (2S,4S)-4-Hydroxy-2,3,4,5-tetrahydrodipicolinate + NADH + H+ (R04198, EC 1.17.1.8). Catalysed by 4-hydroxy-tetrahydrodipicolinate reductase: J2J98_00865.
* (2S,4S)-4-Hydroxy-2,3,4,5-tetrahydrodipicolinate => 2,3,4,5-Tetrahydrodipicolinate. 2,3,4,5-Tetrahydrodipicolinate + NADP+ + H2O <=> (2S,4S)-4-Hydroxy-2,3,4,5-tetrahydrodipicolinate + NADPH + H+ (R04199, EC 1.17.1.8). Catalysed by 4-hydroxy-tetrahydrodipicolinate reductase: J2J98_00865.

[Other genes on the map]
* J2J98_20830: aspartate-semialdehyde dehydrogenase [K00133; EC 1.2.1.11]
* J2J98_26070: aspartate-semialdehyde dehydrogenase [K00133; EC 1.2.1.11]

The pathway described above: Monobactam biosynthesis - Rhizobium bangladeshense
KEGG pathway rban00261
Class: Metabolism > Biosynthesis of other secondary metabolites
